EMBL GEMs Nocardia brasiliensis ATCC 700358 HUJEG 1: Fructose and mannose metabolism
Organism: Nocardia brasiliensis ATCC 700358 HUJEG 1
3 reactions and 3 genes.
The model file names no subsystems; reactions are grouped by the subsystem or pathway that their identifiers have in BiGG, VMH, KEGG or MetaCyc, so a group may be only a fragment of its pathway.

1. D Fructose 1 phosphate D glyceraldehyde 3 phosphate lyase, EC 4.1.2.13
   D-Fructose 1-phosphate <=> Dihydroxyacetone phosphate + D-Glyceraldehyde  (cytosol)
   Genes: WP_014988671.1

2. Mannose 1 phosphate guanylyltransferase, EC 2.7.7.13
   GTP + H+ + D-Mannose 1-phosphate => GDP-D-mannose + Diphosphate  (cytosol)
   Genes: WP_014987849.1

3. D sorbitol dehydrogenase  D fructose producing, EC 1.1.1.15
   Nicotinamide adenine dinucleotide + D-Sorbitol => D-Fructose + H+ + Nicotinamide adenine dinucleotide - reduced  (cytosol)
   Genes: WP_041562715.1

Genes: WP_014988671.1, WP_014987849.1, WP_041562715.1